Fatty acids biosynthesis in Rhodomicrobium vannielii ATCC 17100

Genome GCF_000166055.1 (Alphaproteobacteria); 15 of 15 orthologous groups present.

- AccA, Acetyl-CoA carboxylase alpha subunit (COG0825; EC 6.4.1.2): RVAN_RS08100 (WP_041787365.1, 321 aa)
- AccB, Biotin carboxyl carrier protein (COG0511): RVAN_RS17150 (WP_013420960.1, 155 aa)
- AccC, Biotin carboxylase (COG0439; EC 6.3.4.14): RVAN_RS07020 (WP_013419057.1, 432 aa), RVAN_RS11625 (WP_049779623.1, 512 aa), RVAN_RS17145 (WP_013420959.1, 446 aa)
- AccD, Acetyl-CoA carboxylase beta subunit (COG0777; EC 6.4.1.2): RVAN_RS04545 (WP_013418585.1, 340 aa)
- FabD, Malonyl CoA-acyl carrier protein transacylase (COG0331; EC 2.3.1.39): RVAN_RS04715 (WP_013418617.1, 318 aa)
- FabH, 3-oxoacyl-[acyl-carrier-protein] synthase III (COG0332; EC 2.3.1.41;EC 2.3.1.180): RVAN_RS06535 (WP_013418964.1, 325 aa), RVAN_RS06580 (WP_013418974.1, 371 aa)
- FabG, 3-oxoacyl-[acyl-carrier-protein] reductase (COG1028; EC 1.1.1.100): RVAN_RS00110 (WP_013417720.1, 240 aa), RVAN_RS00205 (WP_013417738.1, 238 aa), RVAN_RS00840 (WP_013417865.1, 258 aa), RVAN_RS02740 (WP_013418238.1, 295 aa), RVAN_RS03140 (WP_013418312.1, 233 aa), RVAN_RS03535 (WP_013418390.1, 261 aa), RVAN_RS04710 (WP_013418616.1, 245 aa), RVAN_RS04775 (WP_013418629.1, 247 aa), RVAN_RS05315 (WP_013418735.1, 276 aa), RVAN_RS08300 (WP_013419294.1, 338 aa), RVAN_RS09925 (WP_013419597.1, 292 aa), RVAN_RS13210 (WP_013420217.1, 249 aa), RVAN_RS14575 (WP_013420475.1, 257 aa), RVAN_RS17075 (WP_013420947.1, 254 aa), RVAN_RS17515 (WP_013421032.1, 248 aa), RVAN_RS18460 (WP_013421203.1, 259 aa)
- FabA, 3-hydroxymyristoyl/3-hydroxydecanoyl-[acyl carrier protein] dehydratase (COG0764; EC 4.2.1.59): RVAN_RS10070 (WP_013419626.1, 170 aa), RVAN_RS13085 (WP_013420192.1, 178 aa)
- FabI, Enoyl-[acyl-carrier-protein] reductase (COG0623; EC 1.3.1.9): RVAN_RS02240 (WP_013418141.1, 274 aa), RVAN_RS07855 (WP_013419209.1, 257 aa), RVAN_RS13075 (WP_013420190.1, 293 aa)
- FabB, 3-oxoacyl-[acyl-carrier-protein] synthase (COG0304; EC 2.3.1.41): RVAN_RS04360 (WP_013418551.1, 408 aa), RVAN_RS04700 (WP_013418614.1, 418 aa), RVAN_RS13080 (WP_013420191.1, 405 aa)
- PaaJ, Acetyl-CoA acetyltransferase (COG0183; EC 2.3.1.9): RVAN_RS00115 (WP_013417721.1, 396 aa), RVAN_RS00225 (WP_013417742.1, 399 aa), RVAN_RS02760 (WP_013418242.1, 403 aa), RVAN_RS04245 (WP_013418530.1, 490 aa), RVAN_RS17080 (WP_013420948.1, 399 aa)
- FadB, 3-hydroxyacyl-CoA dehydrogenase (COG1250; EC 1.1.1.35): RVAN_RS02765 (WP_013418243.1, 724 aa), RVAN_RS04240 (WP_013418529.1, 672 aa), RVAN_RS14570 (WP_210160436.1, 696 aa), RVAN_RS17550 (WP_013421040.1, 314 aa)
- CaiD, Enoyl-CoA hydratase/carnithine racemase (COG1024; EC 4.2.1.17;EC 4.2.1.149): RVAN_RS00175 (WP_013417732.1, 378 aa), RVAN_RS00180 (WP_013417733.1, 256 aa), RVAN_RS02765 (WP_013418243.1, 724 aa), RVAN_RS04240 (WP_013418529.1, 672 aa), RVAN_RS09930 (WP_041787452.1, 249 aa), RVAN_RS11250 (WP_013419840.1, 265 aa), RVAN_RS11410 (WP_013419870.1, 305 aa), RVAN_RS14570 (WP_210160436.1, 696 aa), RVAN_RS15425 (WP_013420641.1, 264 aa), RVAN_RS16670 (WP_013420871.1, 264 aa), RVAN_RS17105 (WP_013420953.1, 359 aa), RVAN_RS17115 (WP_013420955.1, 261 aa), RVAN_RS18060 (WP_013421133.1, 261 aa)
- CaiA, Acyl-CoA dehydrogenase (COG1960; EC 1.3.99.-): RVAN_RS03475 (WP_013418378.1, 387 aa), RVAN_RS03505 (WP_013418384.1, 393 aa), RVAN_RS04235 (WP_013418528.1, 845 aa), RVAN_RS06440 (WP_013418947.1, 597 aa), RVAN_RS09295 (WP_013419480.1, 395 aa), RVAN_RS09935 (WP_013419599.1, 597 aa), RVAN_RS11885 (WP_013419964.1, 549 aa), RVAN_RS14585 (WP_041789320.1, 414 aa), RVAN_RS14900 (WP_013420539.1, 557 aa), RVAN_RS15420 (WP_013420640.1, 385 aa), RVAN_RS17085 (WP_013420949.1, 378 aa), RVAN_RS17100 (WP_013420952.1, 382 aa)
- AcpP, Acyl carrier protein (COG0236): RVAN_RS04365 (WP_013418552.1, 89 aa), RVAN_RS04705 (WP_013418615.1, 80 aa)
